Organism: Thermomonas aquatica. Proteins placed by automatic annotation (unreviewed entries).

Sub-pathway: L-valine from pyruvate
Step 1 of 4: acetolactate synthase (EC 2.2.1.6). Genes: FHQ07_10725 (A0A5B7ZTC0)
  2 pyruvate + H(+) = (2S)-2-acetolactate + CO2 [RHEA:25249]
Step 2 of 4: ketol-acid reductoisomerase (NADP(+)) (EC 1.1.1.86); ketol-acid reductoisomerase [NAD(P)(+)] (EC 1.1.1.383). Genes: ilvC (FHQ07_10730, A0A5B7ZSI9)
  (2R)-2,3-dihydroxy-3-methylbutanoate + NADP(+) = (2S)-2-acetolactate + NADPH + H(+) [RHEA:22068]
  (2R,3R)-2,3-dihydroxy-3-methylpentanoate + NADP(+) = (S)-2-ethyl-2-hydroxy-3-oxobutanoate + NADPH + H(+) [RHEA:13493]
Step 3 of 4: dihydroxy-acid dehydratase (EC 4.2.1.9). Genes: ilvD (FHQ07_10735, A0A5B7ZS18)
  (2R,3R)-2,3-dihydroxy-3-methylpentanoate = (S)-3-methyl-2-oxopentanoate + H2O [RHEA:27694]
  (2R)-2,3-dihydroxy-3-methylbutanoate = 3-methyl-2-oxobutanoate + H2O [RHEA:24809]
Step 4 of 4: branched-chain-amino-acid transaminase (EC 2.6.1.42). Genes: FHQ07_11340 (A0A5B7ZSG4)
  L-isoleucine + 2-oxoglutarate = (S)-3-methyl-2-oxopentanoate + L-glutamate [RHEA:24801]
  L-valine + 2-oxoglutarate = 3-methyl-2-oxobutanoate + L-glutamate [RHEA:24813]
  L-leucine + 2-oxoglutarate = 4-methyl-2-oxopentanoate + L-glutamate [RHEA:18321]

Pathway: L-valine biosynthesis (amino-acid biosynthesis) in Thermomonas aquatica.
